One subsystem of AGORA2 Klebsiella pneumoniae CHS222, a genome-scale metabolic model of Klebsiella pneumoniae CHS222, version 2.01: 13 reactions and 21 genes.
Reactions are grouped by the subsystem they have in other AGORA2 strains.

- Formamide + H2O => Formate + Ammonium in the cytoplasm. formamidase (EC 3.5.1.49), no gene assigned.
- Formate + NAD+ => CO2 + NADH in the cytoplasm. Formate Dehydrogenase (EC 1.2.1.2), encoded by Klebsiella_pneumoniae_CHS222__.RAST.CDS.111 or Klebsiella_pneumoniae_CHS222__.RAST.CDS.114 or Klebsiella_pneumoniae_CHS222__.RAST.CDS.113 or Klebsiella_pneumoniae_CHS222__.RAST.CDS.112 or Klebsiella_pneumoniae_CHS222__.RAST.CDS.67 or Klebsiella_pneumoniae_CHS222__.RAST.CDS.2775 or Klebsiella_pneumoniae_CHS222__.RAST.CDS.2774 or Klebsiella_pneumoniae_CHS222__.RAST.CDS.2772 or Klebsiella_pneumoniae_CHS222__.RAST.CDS.2773 or Klebsiella_pneumoniae_CHS222__.RAST.CDS.2776.
- glycolaldehyde + H2O + NAD+ <=> glycolate + 2 H+ + NADH in the cytoplasm. Glycolaldehyde dehydrogenase (EC 1.2.1.21), encoded by Klebsiella_pneumoniae_CHS222__.RAST.CDS.5152.
- CoA + H+ + L-malate <=> Acetyl-CoA + glyoxylate + H2O in the cytoplasm. Glyoxylate synthase, reversible (EC 2.3.3.9), encoded by Klebsiella_pneumoniae_CHS222__.RAST.CDS.2963.
- glyoxylate + H2O + NAD+ => 2 H+ + NADH + oxalate(2-) in the cytoplasm. Glyoxylate Oxidase, encoded by Klebsiella_pneumoniae_CHS222__.RAST.CDS.1858 or Klebsiella_pneumoniae_CHS222__.RAST.CDS.1494 or Klebsiella_pneumoniae_CHS222__.RAST.CDS.4089.
- 3-hydroxypyruvate <=> 2-Hydroxy-3-oxopropanoate in the cytoplasm. hydroxypyruvate isomerase (EC 5.3.1.22), encoded by Klebsiella_pneumoniae_CHS222__.RAST.CDS.5268.
- 2-Hydroxy-3-oxopropanoate + H+ + NADH => D-glycerate + NAD+ in the cytoplasm. tartronate semialdehyde reductase irreversible, encoded by Klebsiella_pneumoniae_CHS222__.RAST.CDS.2102.
- H+ + L-tartrate <=> CO2 + D-glycerate in the cytoplasm. (R,R)-tartrate carboxy-lyase (D-glycerate-forming) (EC 4.1.1.73), encoded by (Klebsiella_pneumoniae_CHS222__.RAST.CDS.4874 or Klebsiella_pneumoniae_CHS222__.RAST.CDS.4621) and (Klebsiella_pneumoniae_CHS222__.RAST.CDS.4874 or Klebsiella_pneumoniae_CHS222__.RAST.CDS.4621).
- 2-Hydroxy-3-oxopropanoate + H+ + NADPH <=> D-glycerate + NADP+ in the cytoplasm. tartronate semialdehyde reductase, NADP (EC 1.1.1.60), encoded by Klebsiella_pneumoniae_CHS222__.RAST.CDS.2102.
- H+ + (S)-lactaldehyde + NADH <=> (S)-propane-1,2-diol + NAD+ in the cytoplasm. lacaldehyde reductase (S-propane-1,2-diol forming) (EC 1.1.1.77), encoded by Klebsiella_pneumoniae_CHS222__.RAST.CDS.1659.
- 2-phosphonatoglycolate(3-) + H2O => glycolate + phosphate in the cytoplasm. Phosphoglycolate Phosphatase (EC 3.1.3.18), encoded by Klebsiella_pneumoniae_CHS222__.RAST.CDS.2333.
- NAD+ + L-tartrate <=> H+ + NADH + Oxaloglycolate in the cytoplasm. tartrate dehydrogenase (EC 1.1.1.93), encoded by (Klebsiella_pneumoniae_CHS222__.RAST.CDS.4621 or Klebsiella_pneumoniae_CHS222__.RAST.CDS.4874) and (Klebsiella_pneumoniae_CHS222__.RAST.CDS.4621 or Klebsiella_pneumoniae_CHS222__.RAST.CDS.4874).
- NAD+ + meso-Tartrate <=> H+ + NADH + Oxaloglycolate in the cytoplasm. meso-Tartaric acid:NAD+ oxidoreductase (EC 1.1.1.93), encoded by (Klebsiella_pneumoniae_CHS222__.RAST.CDS.4621 or Klebsiella_pneumoniae_CHS222__.RAST.CDS.4874) and (Klebsiella_pneumoniae_CHS222__.RAST.CDS.4621 or Klebsiella_pneumoniae_CHS222__.RAST.CDS.4874).

Subsystem: Glyoxylate and dicarboxylate metabolism